Phosphatidylglycerol biosynthesis in Cohnella faecalis

Class: Phospholipid metabolism. Proteins placed by automatic annotation (unreviewed entries).

Sub-pathway: phosphatidylglycerol from CDP-diacylglycerol
Step 1 of 2: CDP-diacylglycerol--glycerol-3-phosphate 1-phosphatidyltransferase (EC 2.7.8.5). Genes: pgsA (D3H35_11750, A0A398CM66)
  a CDP-1,2-diacyl-sn-glycerol + sn-glycerol 3-phosphate = a 1,2-diacyl-sn-glycero-3-phospho-(1'-sn-glycero-3'-phosphate) + CMP + H(+) [RHEA:12593]

Not placed at a step:
Other members. Genes: D3H35_14750 (A0A398CRH2)
